D-alanine biosynthesis in Zunongwangia atlantica 22II14-10F7

Class: Amino-acid biosynthesis. Proteins placed by automatic annotation (unreviewed entries).

Sub-pathway: D-alanine from L-alanine
Step 1 of 1: alanine racemase (EC 5.1.1.1). Genes: IIF7_13642 (A0A1Y1T2Z3)
  L-alanine = D-alanine [RHEA:20249]
